Organism: Mycolicibacterium confluentis. Proteins placed by automatic annotation (unreviewed entries).

Sub-pathway: GMP from XMP (L-Gln route)
Step 1 of 1: GMP synthase (glutamine-hydrolyzing) (EC 6.3.5.2). Genes: guaA (MCNF_36320, A0A7I7Y0C2)
  XMP + L-glutamine + ATP + H2O = GMP + L-glutamate + AMP + diphosphate + 2 H(+) [RHEA:11680]

Pathway: GMP biosynthesis (purine metabolism) in Mycolicibacterium confluentis.
